Nucleotides and nucleic acids in Bacillus shacheensis HNA 14
Subsystem of EMBL GEMs Bacillus shacheensis HNA 14, a genome-scale metabolic model of Bacillus shacheensis HNA 14. It holds 13 reactions and 8 genes.
The model file names no subsystems; reactions are grouped by the subsystem or pathway that their identifiers have in BiGG, VMH, KEGG or MetaCyc, so a group may be only a fragment of its pathway.

- H2O + 3'-AMP => Adenosine + Phosphate in the cytosol. 3  nucleotidase  3  AMP (EC 3.1.3.6), encoded by WP_082676475.1.
- H2O + 3'-UMP => Phosphate + Uridine in the cytosol. 3  nucleotidase  3  UMP (EC 3.1.3.6), encoded by WP_082676475.1.
- H2O + 3'-cmp => Cytidine + Phosphate in the cytosol. 3  nucleotidase  3  cMP (EC 3.1.3.6), encoded by WP_082676475.1.
- H2O + 3'-GMP => Guanosine + Phosphate in the cytosol. 3  nucleotidase  guanosine 3  phosphate (EC 3.1.3.6), encoded by WP_082676475.1.
- ATP + Deoxycytidine => ADP + DCMP + H+ in the cytosol. Deoxycytidine kinase (EC 2.7.1.145, 2.7.1.213, 2.7.1.74), encoded by WP_059103730.1.
- ATP + Deoxyinosine => ADP + DIMP in the cytosol. Deoxyinosine kinase, encoded by WP_059103731.1.
- GTP + NAD+ => GDP + H+ + NADP+ in the cytosol. NAD kinase  GTP (EC 2.7.1.23), encoded by WP_059104006.1.
- DATP + NAD+ => DADP + H+ + NADP+ in the cytosol. NAD kinase  dATP (EC 2.7.1.23), encoded by WP_059104006.1.
- DGTP + NAD+ => DGDP + H+ + NADP+ in the cytosol. NAD kinase  dGTP (EC 2.7.1.23), encoded by WP_059104006.1.
- DCTP + NAD+ => DCDP + H+ + NADP+ in the cytosol. NAD kinase  dCTP (EC 2.7.1.23), encoded by WP_059104006.1.
- DTTP + NAD+ => DTDP + H+ + NADP+ in the cytosol. NAD kinase  dTTP (EC 2.7.1.23), encoded by WP_059104006.1.
- ATP + N2-Formyl-N1-(5-phospho-D-ribosyl)glycinamide + L-Glutamine + H2O => ADP + 2-(Formamido)-N1-(5-phospho-D-ribosyl)acetamidine + L-Glutamate + 2 H+ + Phosphate in the cytosol. Phosphoribosylformylglycinamidine synthase (EC 6.3.5.3), encoded by WP_059104462.1 and WP_059104463.1 and WP_059104464.1.
- ATP + 2-(Formamido)-N1-(5-phospho-D-ribosyl)acetamidine => ADP + 5-amino-1-(5-phospho-D-ribosyl)imidazole + H+ + Phosphate in the cytosol. Phosphoribosylaminoimidazole synthetase (EC 6.3.3.1), encoded by WP_059104466.1.